# Cellular respiration > glycolysis > cytosolic glycolysis > fructose-bisphosphate aldolase (FBA)

Organism: Brassica napus
Source: MapMan bin assignment (PLAZA 5.0)

Genes assigned to this bin (13):
A04p28000 C04p65400 A04p06570 A09p45990 C06p20810 C08p28180 C01p22500 C09p73230 A04p27990 A07p21320 C04p65410 A10p32410 C04p40010

Identifier: 2.1.1.2
Parent bin: Cellular respiration > glycolysis > cytosolic glycolysis
